# Arginine and proline metabolism - Thermodesulfobacterium geofontis
KEGG pathway top00330
Organism: Thermodesulfobacterium geofontis (Prokaryotes > Bacteria > Thermodesulfobacteriota > Thermodesulfobacterium)
The steps and any description are KEGG's general ones. This genome's genes are matched to them by orthology.
Class: Metabolism > Amino acid metabolism

[Proline biosynthesis, glutamate => proline (module M00015, complete in this genome)]
(1) L-Glutamate => L-Glutamyl 5-phosphate. ATP + L-Glutamate <=> ADP + L-Glutamyl 5-phosphate (R00239, EC 2.7.2.11). Catalysed by glutamate 5-kinase: TOPB45_0432.
(2) L-Glutamyl 5-phosphate => L-Glutamate 5-semialdehyde. L-Glutamate 5-semialdehyde + Orthophosphate + NADP+ <=> L-Glutamyl 5-phosphate + NADPH + H+ (R03313, EC 1.2.1.41). Catalysed by glutamate-5-semialdehyde dehydrogenase: TOPB45_0425.
(3) L-Glutamate 5-semialdehyde <=> (S)-1-Pyrroline-5-carboxylate. L-Glutamate 5-semialdehyde <=> (S)-1-Pyrroline-5-carboxylate + H2O (R03314). Non-enzymatic.
(4) (S)-1-Pyrroline-5-carboxylate <=> L-Proline. L-Proline + NADP+ <=> (S)-1-Pyrroline-5-carboxylate + NADPH + H+ (R01251, EC 1.5.1.2). Catalysed by pyrroline-5-carboxylate reductase: TOPB45_0624.

[Polyamine biosynthesis, arginine => agmatine => putrescine => spermidine (module M00133, partly present)]
(1) L-Arginine => Agmatine. Reaction R00566. No gene is listed for this step.
(2) Agmatine => Putrescine. Reaction R01157. No gene is listed for this step.
(3) New starting compound: S-Adenosyl-L-methionine => S-Adenosylmethioninamine. S-Adenosyl-L-methionine + H+ <=> S-Adenosylmethioninamine + CO2 (R00178, EC 4.1.1.50). Catalysed by S-adenosylmethionine decarboxylase: TOPB45_0230, TOPB45_0826.
(4) S-Adenosylmethioninamine + Putrescine => Spermidine. S-Adenosylmethioninamine + Putrescine <=> 5'-Methylthioadenosine + Spermidine (R01920, EC 2.5.1.16). Catalysed by spermidine synthase: TOPB45_0231, TOPB45_0740.

[Further reactions]
  (S)-1-Pyrroline-5-carboxylate <=> L-Proline. L-Proline + NAD+ <=> (S)-1-Pyrroline-5-carboxylate + NADH + H+ (R01248, EC 1.5.1.2). Catalysed by pyrroline-5-carboxylate reductase: TOPB45_0624.
  N1-(3-Aminopropyl)agmatine => Urea + Spermidine. N1-(3-Aminopropyl)agmatine + H2O <=> Spermidine + Urea (R10347, EC 3.5.3.24). Catalysed by N1-aminopropylagmatine ureohydrolase: TOPB45_0827.
  Creatinine <=> Creatine. Creatinine + H2O <=> Creatine (R01884, EC 3.5.2.10). Catalysed by creatinine amidohydrolase: TOPB45_0974.
  N-Methylhydantoin <=> N-Carbamoylsarcosine. ATP + N-Methylhydantoin + 2 H2O <=> ADP + Orthophosphate + N-Carbamoylsarcosine (R03187, EC 3.5.2.14). Catalysed by N-methylhydantoinase A: TOPB45_0593; N-methylhydantoinase B: TOPB45_0594.
  L-1-Pyrroline-3-hydroxy-5-carboxylate => Hydroxyproline. Hydroxyproline + NAD+ <=> L-1-Pyrroline-3-hydroxy-5-carboxylate + NADH + H+ (R03291, EC 1.5.1.2). Catalysed by pyrroline-5-carboxylate reductase: TOPB45_0624.
  L-1-Pyrroline-3-hydroxy-5-carboxylate => Hydroxyproline. Hydroxyproline + NADP+ <=> L-1-Pyrroline-3-hydroxy-5-carboxylate + NADPH + H+ (R03293, EC 1.5.1.2). Catalysed by pyrroline-5-carboxylate reductase: TOPB45_0624.
  L-erythro-4-Hydroxyglutamate => (4R)-4-Hydroxy-2-oxoglutarate. L-erythro-4-Hydroxyglutamate + 2-Oxoglutarate <=> (4R)-4-Hydroxy-2-oxoglutarate + L-Glutamate (R05052, EC 2.6.1.1). Catalysed by aspartate aminotransferase: TOPB45_0681; aspartate aminotransferase: TOPB45_1216.

[Modules complete in this genome]
  Proline biosynthesis, glutamate => proline (M00015)
